One subsystem of EMBL GEMs Catelliglobosispora koreensis DSM 44566, a genome-scale metabolic model of Catelliglobosispora koreensis DSM 44566: 23 reactions and 28 genes.
The model file names no subsystems; reactions are grouped by the subsystem or pathway that their identifiers have in BiGG, VMH, KEGG or MetaCyc, so a group may be only a fragment of its pathway.

1. Adenylosuccinate synthase, EC 6.3.4.4
   L-Aspartate + GTP + IMP => N6-(1,2-Dicarboxyethyl)-AMP + GDP + 2 H+ + Phosphate  (cytosol)
   Genes: WP_020522592.1

2. Adenylsuccinate lyase, EC 4.3.2.2
   N6-(1,2-Dicarboxyethyl)-AMP <=> AMP + Fumarate  (cytosol)
   Genes: WP_020522566.1

3. Adenylosuccinate lyase, EC 4.3.2.2
   (S)-2-[5-Amino-1-(5-phospho-D-ribosyl)imidazole-4-carboxamido]succinate <=> 5-Amino-1-(5-Phospho-D-ribosyl)imidazole-4-carboxamide + Fumarate  (cytosol)
   Genes: WP_020522566.1

4. Phosphoribosylaminoimidazolecarboxamide formyltransferase, EC 2.1.2.3
   10-Formyltetrahydrofolate + 5-Amino-1-(5-Phospho-D-ribosyl)imidazole-4-carboxamide <=> 5-Formamido-1-(5-phospho-D-ribosyl)imidazole-4-carboxamide + 5,6,7,8-Tetrahydrofolate  (cytosol)
   Genes: WP_020520361.1

5. IMP cyclohydrolase, EC 3.5.4.10
   H2O + IMP <=> 5-Formamido-1-(5-phospho-D-ribosyl)imidazole-4-carboxamide  (cytosol)
   Genes: WP_020520361.1

6. Phosphoribosylglycinamide formyltransferase, EC 2.1.2.2
   10-Formyltetrahydrofolate + N1-(5-Phospho-D-ribosyl)glycinamide <=> N2-Formyl-N1-(5-phospho-D-ribosyl)glycinamide + H+ + 5,6,7,8-Tetrahydrofolate  (cytosol)
   Genes: WP_020520362.1

7. Phosphoribosylformylglycinamidine synthase, EC 6.3.5.3
   ATP + N2-Formyl-N1-(5-phospho-D-ribosyl)glycinamide + L-Glutamine + H2O => ADP + 2-(Formamido)-N1-(5-phospho-D-ribosyl)acetamidine + L-Glutamate + H+ + Phosphate  (cytosol)
   Genes: WP_020522561.1 and WP_020522562.1

8. Phosphoribosylaminoimidazole synthase, EC 6.3.3.1
   ATP + 2-(Formamido)-N1-(5-phospho-D-ribosyl)acetamidine => ADP + 5-amino-1-(5-phospho-D-ribosyl)imidazole + 2 H+ + Phosphate  (cytosol)
   Genes: WP_020522555.1

9. Aspartate carbamoyltransferase, EC 2.1.3.2
   L-Aspartate + Carbamoyl phosphate => N-Carbamoyl-L-aspartate + H+ + Phosphate  (cytosol)
   Genes: WP_020519999.1

10. Dihydroorotase, EC 3.5.2.3
   (S)-Dihydroorotate + H2O <=> N-Carbamoyl-L-aspartate + H+  (cytosol)
   Genes: WP_020524040.1 or WP_051104807.1

11. CTP synthase (glutamine), EC 6.3.4.2
   ATP + L-Glutamine + H2O + UTP => ADP + CTP + L-Glutamate + 2 H+ + Phosphate  (cytosol)
   Genes: WP_020521755.1 or WP_040391621.1

12. Dihydoorotic acid dehydrogenase (quinone8)
   (S)-Dihydroorotate + Ubiquinone-8 => Orotate + Ubiquinol-8  (cytosol)
   Genes: WP_020520003.1

13. Orotate phosphoribosyltransferase, EC 2.4.2.10
   Orotidine 5'-phosphate + Diphosphate <=> Orotate + 5-Phospho-alpha-D-ribose 1-diphosphate  (cytosol)
   Genes: WP_020521733.1 or WP_020522608.1

14. Glutamine phosphoribosyldiphosphate amidotransferase, EC 2.4.2.14
   L-Glutamine + H2O + 5-Phospho-alpha-D-ribose 1-diphosphate => L-Glutamate + Diphosphate + 5-Phospho-beta-D-ribosylamine  (cytosol)
   Genes: WP_020521938.1 or WP_020522554.1

15. Phosphoribosylglycinamide synthase, EC 6.3.4.13
   ATP + Glycine + 5-Phospho-beta-D-ribosylamine <=> ADP + N1-(5-Phospho-D-ribosyl)glycinamide + H+ + Phosphate  (cytosol)
   Genes: WP_026208628.1

16. GAR transformylase-T, EC 2.1.2.-
   ATP + Formate + N1-(5-Phospho-D-ribosyl)glycinamide => ADP + N2-Formyl-N1-(5-phospho-D-ribosyl)glycinamide + H+ + Phosphate  (cytosol)
   Genes: WP_020524435.1

17. Dihydroorotic acid (menaquinone-8)
   (S)-Dihydroorotate + Menaquinone 8 => Menaquinol 8 + Orotate  (cytosol)
   Genes: WP_020520003.1

18. Dihydoorotic acid dehydrogenase  irreversible, EC 1.3.99.11
   (S)-Dihydroorotate + O2 => Hydrogen peroxide + Orotate  (cytosol)
   Genes: WP_020520003.1

19. IMP dehydrogenase, EC 1.1.1.205
   H2O + IMP + NAD+ => H+ + NADH + Xanthosine 5'-phosphate  (cytosol)
   Genes: WP_020519067.1 or WP_020522822.1 or (WP_020520389.1 and WP_020520390.1 and WP_020525740.1)

20. GMP synthase, EC 6.3.5.2
   ATP + Ammonium + Xanthosine 5'-phosphate => AMP + GMP + 2 H+ + Diphosphate  (cytosol)
   Genes: WP_020521398.1

21. GMP synthase, EC 6.3.5.2
   ATP + L-Glutamine + H2O + Xanthosine 5'-phosphate => AMP + L-Glutamate + GMP + 2 H+ + Diphosphate  (cytosol)
   Genes: WP_020520383.1 or WP_020521398.1

22. Orotidine-5'-phosphate decarboxylase, EC 4.1.1.23
   H+ + Orotidine 5'-phosphate => CO2 + UMP  (cytosol)
   Genes: WP_020520005.1

23. Phosphoribosylaminoimidazolesuccinocarboxamide synthase, EC 6.3.2.6
   5-amino-1-(5-phospho-D-ribosyl)imidazole-4-carboxylate + L-Aspartate + ATP => (S)-2-[5-Amino-1-(5-phospho-D-ribosyl)imidazole-4-carboxamido]succinate + ADP + H+ + Phosphate  (cytosol)
   Genes: WP_020522253.1

Subsystem: Purine and Pyrimidine Biosynthesis